Pathway: Vitamin B6 metabolism - Oceanicaulis alexandrii
KEGG pathway oax00750
Organism: Oceanicaulis alexandrii (Prokaryotes > Bacteria > Alphaproteobacteria > Oceanicaulis)
Projected from a reference pathway through KEGG orthologs, so not all of it need apply to this organism.
Only part of this genome's gene assignments is listed here.
Class: Metabolism > Metabolism of cofactors and vitamins

## Pyridoxal phosphate biosynthesis, erythrose-4P => pyridoxal-P (module M00124, partly present)
1) D-Erythrose 4-phosphate <=> 4-Phospho-D-erythronate. Reaction R01825.
2) 4-Phospho-D-erythronate <=> 2-Oxo-3-hydroxy-4-phosphobutanoate. Reaction R04210.
3) 2-Oxo-3-hydroxy-4-phosphobutanoate <=> O-Phospho-4-hydroxy-L-threonine. O-Phospho-4-hydroxy-L-threonine + 2-Oxoglutarate <=> 2-Oxo-3-hydroxy-4-phosphobutanoate + L-Glutamate (R05085, EC 2.6.1.52). Catalysed by phosphoserine aminotransferase: ABWI01_11295.
4) O-Phospho-4-hydroxy-L-threonine => 2-Amino-3-oxo-4-phosphonooxybutyrate. O-Phospho-4-hydroxy-L-threonine + NAD+ <=> 2-Amino-3-oxo-4-phosphonooxybutyrate + NADH + H+ (R05681, EC 1.1.1.262). Catalysed by 4-hydroxythreonine-4-phosphate dehydrogenase: pdxA (ABWI01_02670).
5) 2-Amino-3-oxo-4-phosphonooxybutyrate => 3-Amino-2-oxopropyl phosphate. 2-Amino-3-oxo-4-phosphonooxybutyrate <=> 3-Amino-2-oxopropyl phosphate + CO2 (R07406, EC 1.1.1.262). Catalysed by 4-hydroxythreonine-4-phosphate dehydrogenase: pdxA.
6) 3-Amino-2-oxopropyl phosphate => Pyridoxine phosphate. 3-Amino-2-oxopropyl phosphate + 1-Deoxy-D-xylulose 5-phosphate <=> Pyridoxine phosphate + Orthophosphate + 2 H2O (R05838, EC 2.6.99.2). Catalysed by pyridoxine 5-phosphate synthase: ABWI01_01795.
7) Pyridoxine phosphate => Pyridoxal phosphate. Pyridoxine phosphate + Oxygen <=> Hydrogen peroxide + Pyridoxal phosphate (R00278, EC 1.4.3.5). Catalysed by pyridoxamine 5'-phosphate oxidase: pdxH (ABWI01_04345).

## Further reactions
O-Phospho-4-hydroxy-L-threonine => 4-Hydroxy-L-threonine. O-Phospho-4-hydroxy-L-threonine + H2O <=> 4-Hydroxy-L-threonine + Orthophosphate (R05086, EC 4.2.3.1). Catalysed by threonine synthase: thrC (ABWI01_10170), ABWI01_13620.
Pyridoxal => Pyridoxal phosphate. ATP + Pyridoxal <=> ADP + Pyridoxal phosphate (R00174, EC 2.7.1.35). Catalysed by pyridoxine kinase: ABWI01_09805.
Pyridoxine <=> Pyridoxal. Pyridoxine + Oxygen <=> Pyridoxal + Hydrogen peroxide (R01711, EC 1.4.3.5). Catalysed by pyridoxamine 5'-phosphate oxidase: pdxH.
Pyridoxine => Pyridoxine phosphate. ATP + Pyridoxine <=> ADP + Pyridoxine phosphate (R01909, EC 2.7.1.35). Catalysed by pyridoxine kinase: ABWI01_09805.
Pyridoxamine phosphate => Pyridoxal phosphate. Pyridoxamine phosphate + H2O + Oxygen <=> Pyridoxal phosphate + Ammonia + Hydrogen peroxide (R00277, EC 1.4.3.5). Catalysed by pyridoxamine 5'-phosphate oxidase: pdxH.
Pyridoxamine <=> Pyridoxal. Pyridoxamine + H2O + Oxygen <=> Pyridoxal + Ammonia + Hydrogen peroxide (R01710, EC 1.4.3.5). Catalysed by pyridoxamine 5'-phosphate oxidase: pdxH.
Pyridoxamine => Pyridoxamine phosphate. ATP + Pyridoxamine <=> ADP + Pyridoxamine phosphate (R02493, EC 2.7.1.35). Catalysed by pyridoxine kinase: ABWI01_09805.
